Organism: Methanofollis formosanus. Proteins placed by automatic annotation (unreviewed entries).

Sub-pathway: D-ribose 5-phosphate from D-ribulose 5-phosphate (non-oxidative stage)
Step 1 of 1: ribose-5-phosphate isomerase (EC 5.3.1.6). Genes: rpiA (E2N92_03540, A0A8G1A187)
  aldehydo-D-ribose 5-phosphate = D-ribulose 5-phosphate [RHEA:14657]

Pathway: pentose phosphate pathway (carbohydrate degradation) in Methanofollis formosanus.
